# Mbd1
Organism: Rattus norvegicus (translated from human by orthology)
Identifier: F1M6S6

Regulation collected from pathway and interaction resources:
1. Binding partners, no direction known: Tex11 [HPRD, SPIKE; PMID 16189514, 16713569]